Glutathione metabolism - Caldicellulosiruptor bescii
KEGG pathway ate00480
Organism: Caldicellulosiruptor bescii (Prokaryotes > Bacteria > other Bacillota > Caldicellulosiruptor)
Derived from the reference map by orthology, which does not show that the pathway is active here.
Class: Metabolism > Metabolism of other amino acids

[Reactions]
* Putrescine => Spermidine. S-Adenosylmethioninamine + Putrescine <=> 5'-Methylthioadenosine + Spermidine (R01920, EC 2.5.1.16). Catalysed by spermidine synthase: Athe_1314.
* Cadaverine => Aminopropylcadaverine. S-Adenosylmethioninamine + Cadaverine <=> 5'-Methylthioadenosine + Aminopropylcadaverine (R08359, EC 2.5.1.16). Catalysed by spermidine synthase: Athe_1314.
